Pathway: Nucleocytoplasmic transport - Microcaldota archaeon
KEGG pathway marv03013
Organism: Microcaldota archaeon (Prokaryotes > Archaea > Microcaldota > unclassified Microcaldota)
The steps and any description are KEGG's general ones. This genome's genes are matched to them by orthology.
Only part of this genome's gene assignments is listed here.
Class: Genetic Information Processing > Translation

## Genes
ARM1_0149: elongation factor 1-alpha [K03231]
ARM1_0752: 60S ribosomal export protein NMD3 [K07562]
